1,2-propanediol degradation in Paenibacillus ferrarius

Class: Polyol metabolism. Proteins placed by automatic annotation (unreviewed entries).

Member: phosphate propanoyltransferase (EC 2.3.1.222). Genes: BC351_01855 (A0A1V4HSU6)
  propanoyl-CoA + phosphate = propanoyl phosphate + CoA [RHEA:28046]
